MapMan bin: Cytoskeleton organisation > microtubular network > microtubule Tubulin heterodimer formation > Augmin gamma-Tubulin Ring Complex recruiting complex > component AUG1
Species: Lactuca sativa
Database: MapMan bin assignment (PLAZA 5.0)
Identifier: 20.1.2.2.1
Parent bin: Cytoskeleton organisation > microtubular network > microtubule Tubulin heterodimer formation > Augmin gamma-Tubulin Ring Complex recruiting complex

Genes assigned to this bin (1):
- Lsat_1_v5_gn_8_82561
